A KEGG organism pathway
Organism: Methylocella tundrae (Prokaryotes > Bacteria > Alphaproteobacteria > Methylocella)
The steps and any description are KEGG's general ones. This genome's genes are matched to them by orthology.

## Reaction sequence 1
1) Pyruvate + Thiamin diphosphate => 2-(alpha-Hydroxyethyl)thiamine diphosphate. Pyruvate + Thiamin diphosphate <=> 2-(alpha-Hydroxyethyl)thiamine diphosphate + CO2 (R00014, EC 1.2.4.1). Catalysed by pyruvate dehydrogenase E1 component subunit alpha: pdhA (MTUNDRAET4_1109), pdhA (MTUNDRAET4_4241); pyruvate dehydrogenase E1 component subunit beta: pdhB (MTUNDRAET4_1110); pyruvate dehydrogenase E1 component: MTUNDRAET4_0133.1.
2) 2-(alpha-Hydroxyethyl)thiamine diphosphate + Enzyme N6-(lipoyl)lysine <=> [Dihydrolipoyllysine-residue acetyltransferase] S-acetyldihydrolipoyllysine + Thiamin diphosphate (R03270, EC 1.2.4.1). Catalysed by pyruvate dehydrogenase E1 component subunit alpha: pdhA; pyruvate dehydrogenase E1 component subunit beta: pdhB; pyruvate dehydrogenase E1 component: MTUNDRAET4_0133.1.
3) [Dihydrolipoyllysine-residue acetyltransferase] S-acetyldihydrolipoyllysine => Acetyl-CoA + Enzyme N6-(dihydrolipoyl)lysine. Acetyl-CoA + Enzyme N6-(dihydrolipoyl)lysine <=> CoA + [Dihydrolipoyllysine-residue acetyltransferase] S-acetyldihydrolipoyllysine (R02569, EC 2.3.1.12). Catalysed by pyruvate dehydrogenase E2 component (dihydrolipoyllysine-residue acetyltransferase): pdhC (MTUNDRAET4_1111), acoC (MTUNDRAET4_1884), MTUNDRAET4_4243.
- Alternative to steps 1-3: Pyruvate => Acetyl-CoA. Pyruvate + CoA + NAD+ <=> Acetyl-CoA + CO2 + NADH + H+ (R00209, EC 1.2.1.104). Catalysed by pyruvate dehydrogenase E1 component subunit alpha: pdhA; pyruvate dehydrogenase E1 component subunit beta: pdhB; pyruvate dehydrogenase E1 component: MTUNDRAET4_0133.1; dihydrolipoyl dehydrogenase: lpdA (MTUNDRAET4_1112), lpd (MTUNDRAET4_2957); pyruvate dehydrogenase E2 component (dihydrolipoyllysine-residue acetyltransferase): pdhC, acoC, MTUNDRAET4_4243. Alternatively: 2 Reduced ferredoxin + Acetyl-CoA + CO2 + 2 H+ <=> 2 Oxidized ferredoxin + Pyruvate + CoA (R01196, EC 1.2.7.1). Catalysed by pyruvate-ferredoxin/flavodoxin oxidoreductase: ydbK (MTUNDRAET4_4087). Alternatively: Pyruvate + CoA + Oxidized flavodoxin <=> Acetyl-CoA + CO2 + Reduced flavodoxin (R10866, EC 1.2.8.1). Catalysed by pyruvate-ferredoxin/flavodoxin oxidoreductase: ydbK.
4) Enzyme N6-(dihydrolipoyl)lysine <=> Enzyme N6-(lipoyl)lysine. Enzyme N6-(dihydrolipoyl)lysine + NAD+ <=> Enzyme N6-(lipoyl)lysine + NADH + H+ (R07618, EC 1.8.1.4). Catalysed by dihydrolipoyl dehydrogenase: lpdA, lpd.

## Reaction sequence 2
1) Octanoyl-[acp] => [Lipoyl-carrier protein E2]-N6-octanoyl-L-lysine. Octanoyl-[acp] + Lipoyl-carrier protein E2 <=> [Lipoyl-carrier protein E2]-N6-octanoyl-L-lysine + Acyl-carrier protein (R12427, EC 2.3.1.181). Catalysed by lipoyl(octanoyl) transferase: lipB (MTUNDRAET4_1463).
2) [Lipoyl-carrier protein E2]-N6-octanoyl-L-lysine => Enzyme N6-(dihydrolipoyl)lysine. [Lipoyl-carrier protein E2]-N6-octanoyl-L-lysine + [Fe-S] cluster scaffold protein carrying a [4Fe-4S]2+ cluster + 2 S-Adenosyl-L-methionine + 2 Reduced [2Fe-2S] ferredoxin + 8 H+ <=> Enzyme N6-(dihydrolipoyl)lysine + [Fe-S] cluster scaffold protein + 2 Hydrogen sulfide + 4 Fe2+ + 2 L-Methionine + 2 5'-Deoxyadenosine + 2 Oxidized [2Fe-2S] ferredoxin (R12423, EC 2.8.1.8). Catalysed by lipoyl synthase: lipA (MTUNDRAET4_1113).
3) From the substrate of step 1: Octanoyl-[acp] => [Glycine cleavage system H]-N6-octanoyl-L-lysine. Octanoyl-[acp] + Glycine cleavage system H <=> [Glycine cleavage system H]-N6-octanoyl-L-lysine + Acyl-carrier protein (R12428, EC 2.3.1.181). Catalysed by lipoyl(octanoyl) transferase: lipB.
4) [Glycine cleavage system H]-N6-octanoyl-L-lysine => Dihydrolipoylprotein. [Glycine cleavage system H]-N6-octanoyl-L-lysine + [Fe-S] cluster scaffold protein carrying a [4Fe-4S]2+ cluster + 2 S-Adenosyl-L-methionine + 2 Reduced [2Fe-2S] ferredoxin + 8 H+ <=> Dihydrolipoylprotein + [Fe-S] cluster scaffold protein + 2 Hydrogen sulfide + 4 Fe2+ + 2 L-Methionine + 2 5'-Deoxyadenosine + 2 Oxidized [2Fe-2S] ferredoxin (R12424, EC 2.8.1.8). Catalysed by lipoyl synthase: lipA.

## Reaction sequence 3
1) Glycine + Lipoylprotein <=> [Protein]-S8-aminomethyldihydrolipoyllysine + CO2 (R03425, EC 1.4.4.2). Catalysed by glycine cleavage system P protein (glycine dehydrogenase) subunit 1: gcvPA (MTUNDRAET4_0580); glycine cleavage system P protein (glycine dehydrogenase) subunit 2: gcvPB (MTUNDRAET4_0581).
2) [Protein]-S8-aminomethyldihydrolipoyllysine + Tetrahydrofolate <=> Dihydrolipoylprotein + 5,10-Methylenetetrahydrofolate + Ammonia (R04125, EC 2.1.2.10). Catalysed by glycine cleavage system T protein (aminomethyltransferase): MTUNDRAET4_0578, MTUNDRAET4_2817, MTUNDRAET4_3217, MTUNDRAET4_3219.
3) Dihydrolipoylprotein <=> Lipoylprotein. Dihydrolipoylprotein + NAD+ <=> Lipoylprotein + NADH + H+ (R03815, EC 1.8.1.4). Catalysed by dihydrolipoyl dehydrogenase: lpdA, lpd.
4) From the substrate of step 2: Glycine + Tetrahydrofolate => Ammonia + 5,10-Methylenetetrahydrofolate. Glycine + Tetrahydrofolate + NAD+ <=> 5,10-Methylenetetrahydrofolate + Ammonia + CO2 + NADH + H+ (R01221, EC 1.4.1.27). Catalysed by glycine cleavage system P protein (glycine dehydrogenase) subunit 1: gcvPA; glycine cleavage system P protein (glycine dehydrogenase) subunit 2: gcvPB; dihydrolipoyl dehydrogenase: lpdA, lpd; glycine cleavage system T protein (aminomethyltransferase): MTUNDRAET4_0578, MTUNDRAET4_2817, MTUNDRAET4_3217, MTUNDRAET4_3219; glycine cleavage system H protein: gcvH (MTUNDRAET4_0579).

## Further reactions
- Links Enzyme N6-(dihydrolipoyl)lysine + 2-Methylpropanoyl-CoA and [Dihydrolipoyllysine-residue (2-methylpropanoyl)transferase] S-(2-methylpropanoyl)dihydrolipoyllysine. 2-Methylpropanoyl-CoA + Enzyme N6-(dihydrolipoyl)lysine <=> CoA + [Dihydrolipoyllysine-residue (2-methylpropanoyl)transferase] S-(2-methylpropanoyl)dihydrolipoyllysine (R02662, EC 2.3.1.168). Catalysed by 2-oxoisovalerate dehydrogenase E2 component (dihydrolipoyl transacylase): MTUNDRAET4_0309.1.
- Links Enzyme N6-(dihydrolipoyl)lysine + (S)-2-Methylbutanoyl-CoA and [Dihydrolipoyllysine-residue (2-methylpropanoyl)transferase] S-(2-methylbutanoyl)dihydrolipoyllysine. (S)-2-Methylbutanoyl-CoA + Enzyme N6-(dihydrolipoyl)lysine <=> CoA + [Dihydrolipoyllysine-residue (2-methylpropanoyl)transferase] S-(2-methylbutanoyl)dihydrolipoyllysine (R03174, EC 2.3.1.168). Catalysed by 2-oxoisovalerate dehydrogenase E2 component (dihydrolipoyl transacylase): MTUNDRAET4_0309.1.
- Links Enzyme N6-(dihydrolipoyl)lysine + 3-Methylbutanoyl-CoA and [Dihydrolipoyllysine-residue (2-methylpropanoyl)transferase] S-(3-methylbutanoyl)dihydrolipoyllysine. 3-Methylbutanoyl-CoA + Enzyme N6-(dihydrolipoyl)lysine <=> CoA + [Dihydrolipoyllysine-residue (2-methylpropanoyl)transferase] S-(3-methylbutanoyl)dihydrolipoyllysine (R04097, EC 2.3.1.168). Catalysed by 2-oxoisovalerate dehydrogenase E2 component (dihydrolipoyl transacylase): MTUNDRAET4_0309.1.
- 2-Oxoglutarate + Thiamin diphosphate => 3-Carboxy-1-hydroxypropyl-ThPP. 2-Oxoglutarate + Thiamin diphosphate <=> 3-Carboxy-1-hydroxypropyl-ThPP + CO2 (R00621, EC 1.2.4.2). Catalysed by 2-oxoglutarate dehydrogenase E1 component: sucA (MTUNDRAET4_2955).
- 3-Carboxy-1-hydroxypropyl-ThPP + Enzyme N6-(lipoyl)lysine <=> [Dihydrolipoyllysine-residue succinyltransferase] S-succinyldihydrolipoyllysine + Thiamin diphosphate (R03316, EC 1.2.4.2). Catalysed by 2-oxoglutarate dehydrogenase E1 component: sucA.
- Links Thiamin diphosphate + 3-Methyl-2-oxobutanoic acid and 2-Methyl-1-hydroxypropyl-ThPP. 3-Methyl-2-oxobutanoic acid + Thiamin diphosphate <=> 2-Methyl-1-hydroxypropyl-ThPP + CO2 (R07599, EC 1.2.4.4). Catalysed by 2-oxoisovalerate dehydrogenase E1 component subunit alpha: MTUNDRAET4_0311.1; 2-oxoisovalerate dehydrogenase E1 component subunit beta: pdhB (MTUNDRAET4_0310.1).
- Links 2-Methyl-1-hydroxypropyl-ThPP + Enzyme N6-(lipoyl)lysine and Thiamin diphosphate + [Dihydrolipoyllysine-residue (2-methylpropanoyl)transferase] S-(2-methylpropanoyl)dihydrolipoyllysine. 2-Methyl-1-hydroxypropyl-ThPP + Enzyme N6-(lipoyl)lysine <=> [Dihydrolipoyllysine-residue (2-methylpropanoyl)transferase] S-(2-methylpropanoyl)dihydrolipoyllysine + Thiamin diphosphate (R07600, EC 1.2.4.4). Catalysed by 2-oxoisovalerate dehydrogenase E1 component subunit alpha: MTUNDRAET4_0311.1; 2-oxoisovalerate dehydrogenase E1 component subunit beta: pdhB.
- Links Thiamin diphosphate + 4-Methyl-2-oxopentanoate and 3-Methyl-1-hydroxybutyl-ThPP. 4-Methyl-2-oxopentanoate + Thiamin diphosphate <=> 3-Methyl-1-hydroxybutyl-ThPP + CO2 (R07601, EC 1.2.4.4). Catalysed by 2-oxoisovalerate dehydrogenase E1 component subunit alpha: MTUNDRAET4_0311.1; 2-oxoisovalerate dehydrogenase E1 component subunit beta: pdhB.
- Links 3-Methyl-1-hydroxybutyl-ThPP + Enzyme N6-(lipoyl)lysine and Thiamin diphosphate + [Dihydrolipoyllysine-residue (2-methylpropanoyl)transferase] S-(3-methylbutanoyl)dihydrolipoyllysine. 3-Methyl-1-hydroxybutyl-ThPP + Enzyme N6-(lipoyl)lysine <=> [Dihydrolipoyllysine-residue (2-methylpropanoyl)transferase] S-(3-methylbutanoyl)dihydrolipoyllysine + Thiamin diphosphate (R07602, EC 1.2.4.4). Catalysed by 2-oxoisovalerate dehydrogenase E1 component subunit alpha: MTUNDRAET4_0311.1; 2-oxoisovalerate dehydrogenase E1 component subunit beta: pdhB.
- Links Thiamin diphosphate + (S)-3-Methyl-2-oxopentanoic acid and 2-Methyl-1-hydroxybutyl-ThPP. (S)-3-Methyl-2-oxopentanoic acid + Thiamin diphosphate <=> 2-Methyl-1-hydroxybutyl-ThPP + CO2 (R07603, EC 1.2.4.4). Catalysed by 2-oxoisovalerate dehydrogenase E1 component subunit alpha: MTUNDRAET4_0311.1; 2-oxoisovalerate dehydrogenase E1 component subunit beta: pdhB.
- Links 2-Methyl-1-hydroxybutyl-ThPP + Enzyme N6-(lipoyl)lysine and Thiamin diphosphate + [Dihydrolipoyllysine-residue (2-methylpropanoyl)transferase] S-(2-methylbutanoyl)dihydrolipoyllysine. 2-Methyl-1-hydroxybutyl-ThPP + Enzyme N6-(lipoyl)lysine <=> [Dihydrolipoyllysine-residue (2-methylpropanoyl)transferase] S-(2-methylbutanoyl)dihydrolipoyllysine + Thiamin diphosphate (R07604, EC 1.2.4.4). Catalysed by 2-oxoisovalerate dehydrogenase E1 component subunit alpha: MTUNDRAET4_0311.1; 2-oxoisovalerate dehydrogenase E1 component subunit beta: pdhB.
- [Dihydrolipoyllysine-residue succinyltransferase] S-glutaryldihydrolipoyllysine => Enzyme N6-(dihydrolipoyl)lysine + Glutaryl-CoA. Glutaryl-CoA + Enzyme N6-(dihydrolipoyl)lysine <=> CoA + [Dihydrolipoyllysine-residue succinyltransferase] S-glutaryldihydrolipoyllysine (R02571, EC 2.3.1.61). Catalysed by 2-oxoglutarate dehydrogenase E2 component (dihydrolipoamide succinyltransferase): sucB (MTUNDRAET4_2956).
- [Dihydrolipoyllysine-residue succinyltransferase] S-succinyldihydrolipoyllysine => Succinyl-CoA + Enzyme N6-(dihydrolipoyl)lysine. Succinyl-CoA + Enzyme N6-(dihydrolipoyl)lysine <=> CoA + [Dihydrolipoyllysine-residue succinyltransferase] S-succinyldihydrolipoyllysine (R02570, EC 2.3.1.61). Catalysed by 2-oxoglutarate dehydrogenase E2 component (dihydrolipoamide succinyltransferase): sucB.

The pathway described above: Lipoic acid metabolism - Methylocella tundrae
KEGG pathway mtun00785
Class: Metabolism > Metabolism of cofactors and vitamins

## Modules complete in this genome
- Glycine cleavage system (M00621)
- Pyruvate oxidation, pyruvate => acetyl-CoA (M00307)
- Lipoic acid biosynthesis, plants and bacteria, octanoyl-ACP => dihydrolipoyl-E2/H (M00881)
